L-threonine biosynthesis in Nocardioides flavescens

Class: Amino-acid biosynthesis. Proteins placed by automatic annotation (unreviewed entries).

Sub-pathway: L-threonine from L-aspartate
Step 1 of 5: aspartate kinase (EC 2.7.2.4). Genes: GRQ65_06280 (A0A6L7EPB7)
  L-aspartate + ATP = 4-phospho-L-aspartate + ADP [RHEA:23776]
Step 2 of 5: aspartate-semialdehyde dehydrogenase (EC 1.2.1.11). Genes: asd (GRQ65_06285, A0A6L7F1Z2)
  L-aspartate 4-semialdehyde + phosphate + NADP(+) = 4-phospho-L-aspartate + NADPH + H(+) [RHEA:24284]
Step 3 of 5: homoserine dehydrogenase (EC 1.1.1.3). Genes: GRQ65_20065 (A0A6L7F3N6)
  L-homoserine + NAD(+) = L-aspartate 4-semialdehyde + NADH + H(+) [RHEA:15757]
  L-homoserine + NADP(+) = L-aspartate 4-semialdehyde + NADPH + H(+) [RHEA:15761]
Step 4 of 5: homoserine kinase (EC 2.7.1.39). Genes: thrB (GRQ65_20075, A0A6L7F3P2)
  L-homoserine + ATP = O-phospho-L-homoserine + ADP + H(+) [RHEA:13985]
Step 5 of 5: threonine synthase (EC 4.2.3.1). Genes: GRQ65_20070 (A0A6L7F3P1)
  O-phospho-L-homoserine + H2O = L-threonine + phosphate [RHEA:10840]
